Regulon: Peinf101Scf03555g00019 targets
Species: Petunia inflata
Database: PlantRegMap
Method: promoter scan with the factor's binding motif, no further support

Genes with the motif in their promoter (363):
Peinf101Scf02507g00032, Peinf101Scf00211g05034, Peinf101Scf02138g03035, Peinf101Scf00782g12017, Peinf101Scf00482g01022, Peinf101Scf00735g00009, Peinf101Scf02318g09030, Peinf101Scf01353g02047, Peinf101Scf00650g17010, Peinf101Scf00736g30005, Peinf101Scf00358g04002, Peinf101Scf00413g09020, Peinf101Scf02774g01024, Peinf101Scf15191g00001, Peinf101Scf00338g13008, Peinf101Scf01109g01009, Peinf101Scf00705g01009, Peinf101Scf01734g02014, Peinf101Scf00519g05013, Peinf101Scf08416g00005, Peinf101Scf00394g07019, Peinf101Scf00413g06002, Peinf101Scf00973g02030, Peinf101Scf02941g00011, Peinf101Scf02695g00021,
Peinf101Scf00221g10014, Peinf101Scf00049g04022, Peinf101Scf00337g04026, Peinf101Scf01329g04013, Peinf101Scf00665g19035, Peinf101Ctg13529260g00001, Peinf101Scf01862g03003, Peinf101Scf00962g26016, Peinf101Scf04353g00010, Peinf101Scf01016g04021, Peinf101Scf04432g00003, Peinf101Scf01984g00019, Peinf101Scf02920g02060, Peinf101Scf00500g15003, Peinf101Scf00963t00001, Peinf101Scf00559g14011, Peinf101Scf00223g00023, Peinf101Scf00056g04008, Peinf101Scf00370g04005, Peinf101Scf03935t00001, Peinf101Scf05095g02071, Peinf101Scf01614g01040, Peinf101Scf00926g08025, Peinf101Scf00415g08020, Peinf101Scf00146g05005,
Peinf101Scf00290g02027, Peinf101Scf00900g03021, Peinf101Scf01350t00001, Peinf101Scf00359g01030, Peinf101Scf00441g07015, Peinf101Scf00229g00019, Peinf101Scf00359g08036, Peinf101Scf00439g04012, Peinf101Scf00122g03030, Peinf101Scf00787g02009, Peinf101Scf01853g00046, Peinf101Scf00317g04020, Peinf101Scf00193g18011, Peinf101Scf00055g14002, Peinf101Scf03344g00004, Peinf101Scf01670g00016, Peinf101Scf01748g00003, Peinf101Scf09905g00008, Peinf101Scf01226g00008, Peinf101Scf00763g01022, Peinf101Scf00900g04009, Peinf101Scf01208g07031, Peinf101Scf06521g00009, Peinf101Scf01468g07025, Peinf101Scf00300g04004,
Peinf101Scf00629g07011, Peinf101Scf02361g01020, Peinf101Scf05205g00009, Peinf101Scf00889g07026, Peinf101Scf00331g05012, Peinf101Scf00986g00015, Peinf101Scf00559g14018, Peinf101Scf00015g12020, Peinf101Scf01279g03007, Peinf101Scf00439g07009, Peinf101Scf00782g10041, Peinf101Scf01110g03012, Peinf101Scf00359g02012, Peinf101Scf00909g17003, Peinf101Scf00267g11002, Peinf101Scf00019g00003, Peinf101Scf01161t00001, Peinf101Scf00229g08007, Peinf101Scf00267g14016, Peinf101Scf00197g28023, Peinf101Scf00076g14015, Peinf101Scf00149g00003, Peinf101Scf00641t01001, Peinf101Scf00102g16023, Peinf101Scf00371g03013,
Peinf101Scf00060g09018, Peinf101Scf00166g13001, Peinf101Scf00123g01011, Peinf101Scf00665g24002, Peinf101Scf00015g12017, Peinf101Scf01057g04016, Peinf101Scf00152g00003, Peinf101Scf01632g07041, Peinf101Scf00634g10019, Peinf101Scf16891g00005, Peinf101Scf00267t01001, Peinf101Scf00871g05014, Peinf101Scf00418g09031, Peinf101Scf00222g01012, Peinf101Scf00144t01001, Peinf101Scf03744g00025, Peinf101Scf00107g04012, Peinf101Scf00994g05019, Peinf101Scf00569g04013, Peinf101Scf00954g03003, Peinf101Scf00604g00010, Peinf101Scf00007g06013, Peinf101Scf01329g05003, Peinf101Scf00070g09002, Peinf101Scf01262g09046,
Peinf101Scf00936g01012, Peinf101Scf00571g17005, Peinf101Scf00168g02010, Peinf101Scf01903g00018, Peinf101Scf00887g05023, Peinf101Scf01016g03001, Peinf101Scf01491g04014, Peinf101Scf00404g00045, Peinf101Scf01862g04051, Peinf101Scf00295g01007, Peinf101Scf01329t04001, Peinf101Scf00056g04004, Peinf101Scf01294g02003, Peinf101Scf01142g09043, Peinf101Scf00726g04019, Peinf101Scf00959g02011, Peinf101Scf02852g00010, Peinf101Scf12583g00007, Peinf101Scf03038g00063, Peinf101Scf01175g08055, Peinf101Scf00073g11017, Peinf101Scf00088g04012, Peinf101Scf00011g03004, Peinf101Scf01510g02033, Peinf101Scf00728g05033,
Peinf101Scf01265g01018, Peinf101Scf00825g01002, Peinf101Scf01889g06012, Peinf101Scf04235g00027, Peinf101Scf00567g06042, Peinf101Scf00524g00005, Peinf101Scf00264g02018, Peinf101Scf00148g05017, Peinf101Scf00661g02041, Peinf101Scf00670g04013, Peinf101Scf05033g00005, Peinf101Scf03555g01009, Peinf101Scf00217g06022, Peinf101Scf00928g06025, Peinf101Scf01115g01007, Peinf101Scf00187g03020, Peinf101Scf00543g06008, Peinf101Scf01659g01015, Peinf101Scf00304g22002, Peinf101Scf00359g05018, Peinf101Scf00049g08027, Peinf101Ctg13815735g00007, Peinf101Scf08765g00008, Peinf101Scf00142t16001, Peinf101Scf00039g12003,
Peinf101Scf00286g03006, Peinf101Scf00889g03041, Peinf101Scf01329g01016, Peinf101Scf00295g00002, Peinf101Scf00395g03023, Peinf101Scf02009g00005, Peinf101Scf00889g11042, Peinf101Scf02318t02004, Peinf101Scf04944g00017, Peinf101Scf00223g04018, Peinf101Scf02681g00009, Peinf101Scf00997g00004, Peinf101Scf00258g13012, Peinf101Scf02242g00027, Peinf101Scf03861g00016, Peinf101Scf00337g03026, Peinf101Scf01271g01034, Peinf101Scf00659g00011, Peinf101Scf05010g00007, Peinf101Scf00386g00009, Peinf101Scf00413g07014, Peinf101Scf00504g08009, Peinf101Scf02190g00003, Peinf101Scf02467g00005, Peinf101Scf00055g08022,
Peinf101Scf01349g01002, Peinf101Scf01033g00009, Peinf101Scf05095g00024, Peinf101Scf02191g01049, Peinf101Scf06012g00007, Peinf101Scf09108g00008, Peinf101Scf20116g00003, Peinf101Scf00887g05032, Peinf101Scf04184g00010, Peinf101Scf02242g00026, Peinf101Scf00404g00034, Peinf101Scf02125g01016, Peinf101Ctg13092617g00001, Peinf101Scf03145g01003, Peinf101Scf01734g04029, Peinf101Ctg12605221g00001, Peinf101Scf00782t18001, Peinf101Scf02138g01005, Peinf101Scf00107g11014, Peinf101Scf02564g00005, Peinf101Scf00889g14041, Peinf101Scf02541g00010, Peinf101Scf03747t00001, Peinf101Scf01304g01001, Peinf101Scf02160g00004,
Peinf101Scf00961g01003, Peinf101Scf00775g00002, Peinf101Scf05095g00030, Peinf101Scf02770g02005, Peinf101Scf00756g02019, Peinf101Scf00040g05006, Peinf101Scf00833g01019, Peinf101Scf01468g01018, Peinf101Scf08787g00002, Peinf101Scf00928g04024, Peinf101Scf00968g04029, Peinf101Scf00011g03016, Peinf101Scf00303g15009, Peinf101Scf02332g02005, Peinf101Scf00055g06012, Peinf101Scf06232g00011, Peinf101Scf05095g00007, Peinf101Scf00789g04023, Peinf101Scf00762g09018, Peinf101Scf00567g03050, Peinf101Scf00459g04014, Peinf101Scf00236g10020, Peinf101Scf01889g10003, Peinf101Scf00049g04030, Peinf101Ctg13266148g00001,
Peinf101Scf01029g00009, Peinf101Scf01119g08004, Peinf101Scf00734g12029, Peinf101Scf00120g07019, Peinf101Scf00346g21009, Peinf101Scf02451g00016, Peinf101Scf00782g08018, Peinf101Scf01671g03030, Peinf101Scf02792g00017, Peinf101Scf01230g02037, Peinf101Scf01272g04033, Peinf101Scf00413g12012, Peinf101Scf00192g02022, Peinf101Scf01173g10010, Peinf101Scf17769g00001, Peinf101Scf02382g04021, Peinf101Scf00095g09002, Peinf101Scf00421g17007, Peinf101Scf02361t00001, Peinf101Scf00680g07025, Peinf101Scf00041g14007, Peinf101Scf00197g09021, Peinf101Scf05410g01036, Peinf101Scf02480g00010, Peinf101Scf00765g07027,
Peinf101Scf02631g05020, Peinf101Scf00982g00003, Peinf101Scf01393g05002, Peinf101Scf00889g05023, Peinf101Scf00029g03025, Peinf101Scf01186g03017, Peinf101Scf00445g00014, Peinf101Scf00289g11005, Peinf101Scf00601g00006, Peinf101Scf01272g01012, Peinf101Scf01938g01006, Peinf101Scf05729g00001, Peinf101Scf00256g04009, Peinf101Scf01674g02023, Peinf101Scf00613g11004, Peinf101Scf02318g09027, Peinf101Scf01997g03022, Peinf101Scf01035g06059, Peinf101Scf03807g00010, Peinf101Scf00288g10001, Peinf101Scf01889g16011, Peinf101Scf00019g09003, Peinf101Scf00781g01004, Peinf101Scf00627g00004, Peinf101Scf00150g10005,
Peinf101Scf01572g00007, Peinf101Scf04008g00018, Peinf101Scf00232g07020, Peinf101Scf00664g02018, Peinf101Scf00962g09020, Peinf101Scf03539g00035, Peinf101Scf06079g00001, Peinf101Scf06079g00017, Peinf101Scf01444g00022, Peinf101Scf01482g13018, Peinf101Scf00961g07023, Peinf101Scf00221g12012, Peinf101Scf03039g03012, Peinf101Scf02756g00030, Peinf101Scf00405t19001, Peinf101Scf00500g06037, Peinf101Scf00049g05026, Peinf101Scf01943g00002, Peinf101Scf00571g27003, Peinf101Scf00028g01013, Peinf101Scf01262g08014, Peinf101Scf00073t09001, Peinf101Scf01933g06024, Peinf101Scf00665g08002, Peinf101Scf04025g00009,
Peinf101Scf00810g01001, Peinf101Scf00174g04004, Peinf101Scf00835g00013, Peinf101Scf02537g00003, Peinf101Scf00076g05002, Peinf101Scf00049g02031, Peinf101Scf05724g00001, Peinf101Scf02263g04024, Peinf101Scf00650g19032, Peinf101Scf00030g05014, Peinf101Scf01452g02023, Peinf101Scf00797g12004, Peinf101Scf00791g02013, Peinf101Scf01438g03018, Peinf101Scf01033g04001, Peinf101Scf03855g00033, Peinf101Scf01550g02017, Peinf101Ctg12605525g00001, Peinf101Scf02279g03005, Peinf101Scf00586g08009, Peinf101Scf01341g01005, Peinf101Scf01567g00002, Peinf101Scf01035g04001, Peinf101Scf01933g00024, Peinf101Scf00366g02021,
Peinf101Scf00146g04041, Peinf101Scf01201g01016, Peinf101Scf02339g02026, Peinf101Scf00606g01016, Peinf101Scf01186g06037, Peinf101Scf01242g04001, Peinf101Scf00167g08008, Peinf101Scf00543g09008, Peinf101Scf00562g02021, Peinf101Scf00459g06017, Peinf101Scf01307g09002, Peinf101Scf04519g01010, Peinf101Scf01097g08014
